Protein homeostasis > proteolysis > serine-type peptidase activities > S1-class protease (Deg)
Populus trichocarpa, MapMan bin assignment (PLAZA 5.0)

Identifier: 19.4.2.3
Parent bin: Protein homeostasis > proteolysis > serine-type peptidase activities

Genes assigned to this bin (14):
- LOC7487383 (protease Do-like 7)
- LOC7496827 (protease Do-like 1, chloroplastic)
- LOC7458024 (protease Do-like 9)
- LOC7453757 (protease Do-like 9)
- LOC7495308 (protease Do-like 5, chloroplastic)
- LOC7473270 (putative protease Do-like 14)
- LOC18111288 (protease Do-like 2, chloroplastic)
- LOC7494582 (protease Do-like 8, chloroplastic)
- LOC7487384 (protease Do-like 7)
- LOC7462128 (protease Do-like 10, mitochondrial)
- LOC7477389 (glyoxysomal processing protease, glyoxysomal)
- LOC7457968 (protease Do-like 2, chloroplastic)
- LOC18106652 (protease Do-like 7)
- LOC18103051 (glyoxysomal processing protease, glyoxysomal)
